Organism: Rattus norvegicus
EC: 2.3.1.21

Reactions catalysed
Dodecanoic acid + Coenzyme A => Lauroyl-CoA + L-Carnitine
Palmityl-CoA + L-Carnitine <=> L-Palmitoylcarnitine + Coenzyme A
4,8-Dimethylnonanoyl-CoA + L-Carnitine <=> 4,8 Dimethylnonanoyl carnitine + Coenzyme A
Stearoyl-CoA + L-Carnitine <=> Stearoylcarnitine + Coenzyme A

Function
May play a role in lipid metabolic process.

Enzyme or complex: Carnitine O-palmitoyltransferase 2, mitochondrial (Carnitine O-palmitoyltransferase 1, brain isoform, Cpt1c, UniProt F1LN46)